Vitamin B12 metabolism in Enterococcus faecalis ERR2230123
Subsystem of AGORA2 Enterococcus faecalis ERR2230123, a genome-scale metabolic model of Enterococcus faecalis ERR2230123, version 2.01. It holds 10 reactions.

1. Cobinamide adenyltransferase (CBIAT), EC 2.5.1.17
   ATP + Cobinamide + H+ <=> Adenosyl cobinamide + triphosphate(5-)  (cytosol)

2. Adenosyl cobinamide kinase (ADOCBIK), EC 2.7.1.156
   Adenosyl cobinamide + ATP => Adenosyl cobinamide phosphate + ADP + H+  (cytosol)

3. Adenosyl cobinamide phosphate guanyltransferase (ACBIPGT), EC 2.7.1.156
   Adenosyl cobinamide phosphate + GTP + H+ => Adenosine-GDP-cobinamide + Diphosphate  (cytosol)

4. Adenosylcobalamin 5-phosphate synthase (ADOCBLS), EC 3.1.3.73
   Adenosine-GDP-cobinamide + N1-(alpha-D-ribosyl)-5,6-dimethylbenzimidazole => Adenosylcobalamin + GMP + H+  (cytosol)

5. Oxygen Independent coproporphyrinogen-III oxidase (CPPPGO2), EC 1.3.99.22
   2 S-Adenosyl-L-methionine + Coproporphyrinogen III => 2 CO2 + 2 5-Deoxyadenosine + 2 L-methionine + Protoporphyrinogen IX  (cytosol)

6. protoporphyrinogen oxidase (anaerobic) (PPPGO3), EC 1.3.3.4
   3 Fumarate + Protoporphyrinogen IX => Protoporphyrin + 3 Succinate  (cytosol)

7. alpha-ribazole 5-phosphate phosphatase (RZ5PP), EC 3.1.3.-
   N1-(5-Phospho-alpha-D-ribosyl)-5,6-dimethylbenzimidazole + H2O => phosphate + N1-(alpha-D-ribosyl)-5,6-dimethylbenzimidazole  (cytosol)

8. uroporphyrinogen methyltransferase (UPP3MT), EC 2.1.1.107
   2 S-Adenosyl-L-methionine + Uroporphyrinogen III => 2 S-Adenosyl-L-homocysteine + dihydrosirohydrochlorin + H+  (cytosol)

9. sirohydrochlorin dehydrogenase (NAD) (SHCHD2), EC 1.3.1.76, 2.1.1.107
   dihydrosirohydrochlorin + NAD+ => H+ + NADH + sirohydrochlorin  (cytosol)

10. sirohydrochlorin ferrochelatase (SHCHF), EC 2.1.1.107, 1.3.1.76, 4.99.1.4
   Fe2+ + sirohydrochlorin => 3 H+ + Siroheme  (cytosol)